UDP-N-acetyl-alpha-D-glucosamine biosynthesis in Vespula pensylvanica

Class: Nucleotide-sugar biosynthesis. Proteins placed by automatic annotation (unreviewed entries).

Sub-pathway: N-acetyl-alpha-D-glucosamine 1-phosphate from alpha-D-glucosamine 6-phosphate (route I)
Step 1 of 2: glucosamine-phosphate N-acetyltransferase (EC 2.3.1.4). Genes: H0235_011015 (A0A834NRK1)
  D-glucosamine 6-phosphate + acetyl-CoA = N-acetyl-D-glucosamine 6-phosphate + CoA + H(+) [RHEA:10292]
Step 2 of 2: phosphoacetylglucosamine mutase (EC 5.4.2.3). Genes: H0235_015669 (A0A834N8A8)
  N-acetyl-alpha-D-glucosamine 1-phosphate = N-acetyl-D-glucosamine 6-phosphate [RHEA:23804]

Sub-pathway: alpha-D-glucosamine 6-phosphate from D-fructose 6-phosphate
Step 1 of 1: glutamine--fructose-6-phosphate transaminase (isomerizing) (EC 2.6.1.16). Genes: H0235_009263 (A0A834U897)
  D-fructose 6-phosphate + L-glutamine = D-glucosamine 6-phosphate + L-glutamate [RHEA:13237]
